Organism: Microbotryum saponariae. Proteins placed by automatic annotation (unreviewed entries).

Other members. Genes: BZ3500_MVSOF-1268-A1-R1_CHR7-1G09188 (A0A2X0M1V6)

Pathway: iron-sulfur cluster biosynthesis (cofactor biosynthesis) in Microbotryum saponariae.
